# Chromatin organisation > DNA methylation > RNA-directed DNA methylation (RdDM) pathway > non-canonical RdDM pathway > protein factor (NERD)

Organism: Malus domestica
Source: MapMan bin assignment (PLAZA 5.0)

Genes assigned to this bin (4):
- MD15G1249200
- MD02G1135700
- MD00G1040500
- MD10G1064000

Identifier: 12.5.1.15.1
Parent bin: Chromatin organisation > DNA methylation > RNA-directed DNA methylation (RdDM) pathway > non-canonical RdDM pathway
